GABRA1
Organism: Homo sapiens
Evidence: text mining, prediction, high-throughput screens or automatic expansion of pathway diagrams; not curated as such by hand
Identifier: P14867
Protein name: Gamma-aminobutyric acid receptor subunit alpha-1

Text-mined or predicted regulation:
1. Transcription factors without a cited paper, each regulates transcription of GABRA1: CTCF, EGR1, FOXA1 [PAZAR, DoRothEA confidence D]; REST [ENCODE-proximal]